Organism: Miscanthus sinensis
Source: MapMan bin assignment (PLAZA 5.0)

Genes assigned to this bin (4):
MisinT342000 Misin04G026400 MisinT085500 Misin07G182400

MapMan bin: Carbohydrate metabolism > nucleotide sugar biosynthesis > UDP-N-acetylglucosamine biosynthesis > salvage biosynthesis > N-acetylglucosamine kinase
Identifier: 3.13.9.2.1
Parent bin: Carbohydrate metabolism > nucleotide sugar biosynthesis > UDP-N-acetylglucosamine biosynthesis > salvage biosynthesis
